MapMan bin: External stimuli response > pathogen
Species: Oryza sativa Japonica Group
Database: MapMan bin assignment (MapMan store resource 541)
Identifier: 26.9
Parent bin: External stimuli response
Child terms with annotated genes: External stimuli response > pathogen > pattern-triggered immunity (PTI) network (27); External stimuli response > pathogen > effector-triggered immunity (ETI) network (14); External stimuli response > pathogen > defense mechanisms (60)

External stimuli response > pathogen > pattern-triggered immunity (PTI) network (27):
- RLK10 (lysM domain receptor-like kinase 10)
- LOC4344796 (uncharacterized LOC4344796)
- LOC4329463 (serine/threonine-protein kinase PBS1)
- LOC_Os03g04110
- LOC4332405 (receptor-like cytoplasmic kinase 176)
- LOC4326402 (receptor-like cytoplasmic kinase 176)
- LOC_Os03g28270
- LOC4335687 (probable serine/threonine-protein kinase PBL7)
- LOC107276502 (cysteine-rich receptor-like protein kinase 44)
- LOC4336035 (LRR receptor kinase SERK2-like)
- LOC4334605 (receptor-like cytoplasmic kinase 176)
- LOC4337016 (LRR receptor-like serine/threonine-protein kinase FLS2)
- LOC4331518 (serine/threonine-protein kinase BSK1-2-like)
- LOC4346173 (chitin elicitor receptor kinase 1-like)
- LOC4343798 (probable LRR receptor-like serine/threonine-protein kinase At1g74360)
- LOC4338592 (receptor-like cytoplasmic kinase 185)
- LOC4326523 (receptor-like cytoplasmic kinase 185)
- LOC4337593 (receptor-like cytoplasmic kinase 176)
- LOC4345267 (probable LRR receptor-like serine/threonine-protein kinase At1g74360)
- LOC9270011 (serine/threonine-protein kinase BSK1-2-like)
- LOC4344785 (LRR receptor kinase BAK1-like)
- LOC4331163 (serine/threonine-protein kinase PCRK1)
- LOC4344400 (probable serine/threonine-protein kinase PBL7)
- LOC4340544 (LRR receptor kinase SERK2-like)
- LOC4344229 (probable serine/threonine-protein kinase PBL7)
- LOC4347773 (chitin elicitor-binding protein-like)
- LOC4348733 (serine/threonine-protein kinase PCRK1)

External stimuli response > pathogen > effector-triggered immunity (ETI) network (14):
- LOC4337344 (probable carboxylesterase Os04g0669500)
- LOC4329567 (cysteine and histidine-rich domain-containing protein RAR1-like)
- LOC4347100 (uncharacterized LOC4347100)
- LOC4335624 (RPM1-interacting protein 4)
- LOC4332140 (uncharacterized LOC4332140)
- LOC4333216 (ABC transporter F family member 4)
- LOC4352659 (putative disease resistance protein At5g47280)
- LOC4334782 (RPM1-interacting protein 4)
- LOC4331822 (serine/threonine-protein kinase RIPK)
- LOC4346962 (protein EDS1L)
- LOC4347579 (flowering time control protein FPA)
- LOC4337345 (probable carboxylesterase Os04g0669600)
- LOC4349988 (lipase-like PAD4)
- LOC_Os04g57390

External stimuli response > pathogen > defense mechanisms (60):
- LOC107275877 (probable flavin-containing monooxygenase 1)
- LOC107276062 (probable sarcosine oxidase)
- LOC107276160 (protein SAR DEFICIENT 1)
- LOC107276475 (calmodulin-binding protein 60 B)
- LOC107276832 (uncharacterized LOC107276832)
- LOC107277757 (defensin-like protein CAL1)
- LOC107278071 (polygalacturonase inhibitor 1-like)
- LOC107278083 (putative defensin-like protein 154)
- LOC136356687 (putative glycine-rich cell wall structural protein 1)
- LOC4325688 (protein SAR DEFICIENT 1)
- LOC4326907 (transcription factor TGA2.3-like)
- LOC4327296 (probable sarcosine oxidase)
- LOC4327315 (BTB/POZ domain and ankyrin repeat-containing protein NPR1-like)
- LOC4327518 (WRKY transcription factor WRKY24-like)
- LOC4327561 (uncharacterized LOC4327561)
- LOC4328487 (calmodulin-binding protein 60 C)
- LOC4329687 (calmodulin-binding protein 60 D)
- LOC4330051 (defensin-like protein CAL1)
- LOC4331501 (defensin-like protein)
- LOC4332576 (calmodulin-binding protein 60 D)
- LOC4332662 (uncharacterized LOC4332662)
- LOC4333192 (calmodulin-binding protein 60 A)
- LOC4334299 (calmodulin-binding protein 60 B)
- LOC4335120 (defensin J1-2)
- LOC4335948 (calmodulin-binding protein 60 D)
- LOC4337549 (polygalacturonase inhibitor)
- LOC4337550 (polygalacturonase inhibitor)
- LOC4337551 (polygalacturonase inhibitor 1)
- LOC4338474 (probable WRKY transcription factor 26)
- LOC4339092 (WRKY transcription factor WRKY24)
- LOC4340708 (transcription factor TGAL3-like)
- LOC4343645 (polygalacturonase inhibitor 1-like)
- LOC4344349 (transcription factor TGA2.1-like)
- LOC4346682 (protein SAR DEFICIENT 1)
- LOC4349222 (protein SAR DEFICIENT 4)
- LOC4351072 (uncharacterized LOC4351072)
- LOC4351074 (calmodulin-binding protein 60 B)
- LOC4351085 (calmodulin-binding protein 60 F)
- LOC4352447 (probable sarcosine oxidase)
- LOC4352457 (calmodulin-binding protein 60 C)
- LOC4352495 (protein SAR DEFICIENT 1)
- LOC4352496 (calmodulin-binding protein 60 A)
- LOC4352498 (calmodulin-binding protein 60 D)
- LOC9266109 (transcription factor TGAL1-like)
- LOC9269340 (defensin-like protein 8)
- LOC9272551 (VQ motif-containing protein 10)
- LOC9272722 (calmodulin-binding protein 60 A)
- LOC_Os02g07600
- LOC_Os02g07624
- LOC_Os02g07628
- LOC_Os02g12060
- LOC_Os02g49540
- LOC_Os02g53570
- LOC_Os02g53600
- LOC_Os03g60890
- LOC_Os04g11165
- LOC_Os04g11195
- LOC_Os05g01370
- LOC_Os07g48800
- TGA2.2 (transcription factor TGA2.2-like)
